Organism: Homo sapiens
Evidence: text mining, prediction, high-throughput screens or automatic expansion of pathway diagrams; not curated as such by hand

Text-mined or predicted regulation:
1. Transcription factors without a cited paper, each regulates transcription of [this gene product]: BATF, EGR1, EP300, MEF2A, PAX5, RAD21, RXRA, SMC3, SPI1, SRF, TCF12, ZEB1 [ENCODE-distal]; CEBPA, HNF4A [PAZAR, DoRothEA confidence D]; CTCF [ENCODE-distal, PAZAR, DoRothEA confidence D]

Target: IL36G
Identifier: Q9NZH8
Protein name: Interleukin-36 gamma